Glycerophospholipid metabolism in Kosmotoga pacifica

Class: Membrane lipid metabolism. Proteins placed by automatic annotation (unreviewed entries).

Member: glycerol-3-phosphate dehydrogenase [NAD(P)(+)] (EC 1.1.1.94); glycerol-3-phosphate dehydrogenase (NAD(+)) (EC 1.1.1.8). Genes: gpsA (IX53_00010, A0A0G2Z4K1)
  sn-glycerol 3-phosphate + NAD(+) = dihydroxyacetone phosphate + NADH + H(+) [RHEA:11092]
  sn-glycerol 3-phosphate + NADP(+) = dihydroxyacetone phosphate + NADPH + H(+) [RHEA:11096]
